Organism: Cellulophaga lytica DSM 7489. Proteins placed by automatic annotation (unreviewed entries).

Member: UDP-3-O-(3-hydroxymyristoyl)glucosamine N-acyltransferase (EC 2.3.1.191). Genes: lpxD (Celly_2969, F0RCQ4), lpxD (Celly_0869, F0RD14)
  a UDP-3-O-[(3R)-3-hydroxyacyl]-alpha-D-glucosamine + a (3R)-hydroxyacyl-[ACP] = a UDP-2-N,3-O-bis[(3R)-3-hydroxyacyl]-alpha-D-glucosamine + holo-[ACP] + H(+) [RHEA:53836]

Pathway: LPS lipid A biosynthesis (bacterial outer membrane biogenesis) in Cellulophaga lytica DSM 7489.
